Type IVB secretion/DNA transfer system in Micropruina glycogenica

Genome GCF_900289045.1 (Actinomycetota); 1 of 7 orthologous groups present.

- DotG, Type IVB secretion/DNA transfer system protein DotG/IcmE, contains pentapeptide repeats (COG1357): MPLG2_RS01745 (WP_158680783.1, 540 aa), MPLG2_RS02810 (WP_105184827.1, 222 aa)
Not found in this genome: DotC (COG6034), DotD (COG6035), DotE (COG6036), DotF (COG6037), DotH (COG6038), DotN (COG6039)
